Arginine and proline metabolism in Geodermatophilus africanus DSM 45422
Subsystem of EMBL GEMs Geodermatophilus africanus DSM 45422, a genome-scale metabolic model of Geodermatophilus africanus DSM 45422. It holds 37 reactions and 30 genes.
The model file names no subsystems; reactions are grouped by the subsystem or pathway that their identifiers have in BiGG, VMH, KEGG or MetaCyc, so a group may be only a fragment of its pathway.

1. Acetylornithine deacetylase (ACODA), EC 3.5.1.16
   N2-Acetyl-L-ornithine + H2O => Acetate + Ornithine  (cytosol)
   Genes: WP_091158555.1

2. Ornithine carbamoyltransferase (OCBT), EC 2.1.3.3
   Carbamoyl phosphate + Ornithine <=> L-Citrulline + H+ + Phosphate  (cytosol)
   Genes: WP_091162487.1

3. Argininosuccinate synthase (ARGSS), EC 6.3.4.5
   L-Aspartate + ATP + L-Citrulline => AMP + N(omega)-(L-Arginino)succinate + H+ + Diphosphate  (cytosol)
   Genes: WP_091150761.1

4. Argininosuccinate lyase (ARGSL), EC 4.3.2.1
   N(omega)-(L-Arginino)succinate <=> L-Arginine + Fumarate  (cytosol)
   Genes: WP_091150761.1

5. Arginine decarboxylase (ARGDC), EC 4.1.1.19
   L-Arginine + H+ => Agmatine + CO2  (cytosol)

6. Agmatinase (AGMT), EC 3.5.3.11
   Agmatine + H2O => Putrescine + Urea  (cytosol)
   Genes: WP_091159391.1

7. Putrescine Transaminase (PTRCTA), EC 2.6.1.82
   2-Oxoglutarate + Putrescine => 4-Aminobutanal + L-Glutamate  (cytosol)

8. Aminobutyraldehyde dehydrogenase (ABUTD), EC 1.2.1.3
   4-Aminobutanal + H2O + NAD+ => 4-Aminobutanoate + 2 H+ + NADH  (cytosol)
   Genes: WP_091156383.1 or WP_091159331.1

9. 4-aminobutyrate transaminase (ABTA), EC 2.6.1.19
   4-Aminobutanoate + 2-Oxoglutarate => L-Glutamate + Succinic semialdehyde  (cytosol)
   Genes: WP_091159343.1

10. N-acetylglutamate synthase (ACGS), EC 2.3.1.1
   Acetyl-CoA + L-Glutamate => N-Acetyl-L-glutamate + CoA + H+  (cytosol)
   Genes: WP_091156093.1

11. Acetylglutamate kinase (ACGK), EC 2.7.2.8
   N-Acetyl-L-glutamate + ATP => N-Acetyl-L-glutamyl 5-phosphate + ADP  (cytosol)
   Genes: WP_091154936.1

12. N-acetyl-g-glutamyl-phosphate reductase (AGPR), EC 1.2.1.38
   N-Acetyl-L-glutamate 5-semialdehyde + NADP+ + Phosphate <=> N-Acetyl-L-glutamyl 5-phosphate + H+ + NADPH  (cytosol)
   Genes: WP_091156089.1

13. Acetylornithine transaminase (ACOTA), EC 2.6.1.11
   N2-Acetyl-L-ornithine + 2-Oxoglutarate <=> N-Acetyl-L-glutamate 5-semialdehyde + L-Glutamate  (cytosol)
   Genes: WP_091154709.1

14. N-acetylornithine deacetylase (NACODA)
   N-Acetyl-L-glutamate 5-semialdehyde + H2O => Acetate + L-Glutamate 5-semialdehyde  (cytosol)
   Genes: WP_091158555.1

15. L-glutamate 5-semialdehyde dehydratase (spontaneous) (G5SADs)
   L-Glutamate 5-semialdehyde => 1-Pyrroline-5-carboxylate + H+ + H2O  (cytosol)
   Genes: none (spontaneous)

16. 1-pyrroline-5-carboxylate dehydrogenase (P5CD), EC 1.5.1.12
   1-Pyrroline-5-carboxylate + 2 H2O + NAD+ => L-Glutamate + H+ + NADH  (cytosol)
   Genes: WP_091160204.1

17. Glutamate 5-kinase (GLU5K), EC 2.7.2.11
   ATP + L-Glutamate => ADP + L-Glutamate 5-phosphate  (cytosol)
   Genes: WP_091160351.1

18. Glutamate-5-semialdehyde dehydrogenase (G5SD), EC 1.2.1.41
   L-Glutamate 5-phosphate + H+ + NADPH => L-Glutamate 5-semialdehyde + NADP+ + Phosphate  (cytosol)
   Genes: WP_091160393.1

19. Glutamate 5 semialdehyde dehydrogenase (G5SD2), EC 1.2.1.41
   L-Glutamate 5-phosphate + H+ + NADH => L-Glutamate 5-semialdehyde + NAD+ + Phosphate  (cytosol)
   Genes: WP_091160393.1

20. 2-keto-4-methylthiobutyrate transamination (UNK3), EC 2.6.1.5, 2.6.1.57
   L-Glutamate + 2-keto-4-methylthiobutyrate => 2-Oxoglutarate + L-Methionine  (cytosol)
   Genes: WP_091159003.1

21. Ornithine transaminase (ORNTA), EC 2.6.1.13
   2-Oxoglutarate + Ornithine => L-Glutamate + L-Glutamate 5-semialdehyde  (cytosol)
   Genes: WP_091162067.1

22. Pyrroline-5-carboxylate reductase (P5CR), EC 1.5.1.2
   1-Pyrroline-5-carboxylate + 2 H+ + NADPH => NADP+ + L-Proline  (cytosol)
   Genes: WP_091156980.1

23. Proline dehydrogenase (PROD2), EC 1.5.99.8
   FAD + L-Proline => 1-Pyrroline-5-carboxylate + FADH2 + H+  (cytosol)
   Genes: WP_091160201.1

24. Pyrroline-5-carboxylate reductase(nadh) (P5CRx), EC 1.5.99.8
   1-Pyrroline-5-carboxylate + 2 H+ + NADH => NAD+ + L-Proline  (cytosol)
   Genes: WP_091156980.1

25. Succinate-semialdehyde dehydrogenase (NAD) (SSALx), EC 1.2.1.24
   H2O + NAD+ + Succinic semialdehyde => 2 H+ + NADH + Succinate  (cytosol)
   Genes: WP_091152006.1 or WP_091152606.1 or WP_091160581.1

26. Succinate-semialdehyde dehydrogenase (NADP) (SSALy), EC 1.2.1.79
   H2O + NADP+ + Succinic semialdehyde => 2 H+ + NADPH + Succinate  (cytosol)
   Genes: WP_091150740.1 or WP_091152006.1 or WP_091152606.1 or WP_091159328.1 or WP_091160581.1

27. L Arginine pyruvate transaminase (ARUH), EC 2.6.1.84
   L-Arginine + Pyruvate <=> L-Alanine + 2-Oxoarginine  (cytosol)

28. Oxoarginine decarboxylase (OARGDC), EC 4.1.1.75
   H+ + 2-Oxoarginine => CO2 + 4-Guanidinobutanal  (cytosol)
   Genes: WP_091155957.1

29. 4 Guanidinobutanoate (GDBTALDH), EC 1.2.1.54
   H2O + NAD+ + 4-Guanidinobutanal => 2 H+ + NADH + 4 Guanidinobutanoate  (cytosol)
   Genes: WP_091153202.1

30. 4-Guanidinobutanoate amidinohydrolase (GUDBUTNAH), EC 3.5.3.7
   H2O + 4 Guanidinobutanoate => 4-Aminobutanoate + Urea  (cytosol)
   Genes: WP_091159371.1

31. Ornithine cyclodeaminase (ORNCD), EC 4.3.1.12
   Ornithine => Ammonium + L-Proline  (cytosol)
   Genes: WP_091161279.1

32. Aminopeptidase (pro-gly) (AMPTASEPG)
   H2O + L-Prolinylglycine => Glycine + L-Proline  (cytosol)
   Genes: WP_091159051.1

33. Carbamoyl-phosphate synthase (glutamine-hydrolysing) (CBPS), EC 6.3.5.5
   2 ATP + L-Glutamine + H2O + Bicarbonate => 2 ADP + Carbamoyl phosphate + L-Glutamate + 2 H+ + Phosphate  (cytosol)
   Genes: WP_091155835.1

34. 5-methylthioribose kinase (MTRK), EC 2.7.1.100
   5-Methylthio-D-ribose + ATP => ADP + H+ + 5-Methylthio-5-deoxy-D-ribose 1-phosphate  (cytosol)

35. 5-methylthioribose-1-phosphate isomerase (MTRI), EC 5.3.1.23
   5-Methylthio-5-deoxy-D-ribose 1-phosphate <=> 5-Methylthio-5-deoxy-D-ribulose 1-phosphate  (cytosol)
   Genes: WP_091156126.1

36. 5-Methylthio-5-deoxy-D-ribulose 1-phosphate dehydratase (MDRPD), EC 4.2.1.109
   5-Methylthio-5-deoxy-D-ribulose 1-phosphate => H2O + 2,3-diketo-5-methylthio-1-phosphopentane  (cytosol)

37. 2,3-diketo-5-methylthio-1-phosphopentane degradation reaction (DKMPPD3)
   3 H2O + 2 NAD+ + 2,3-diketo-5-methylthio-1-phosphopentane => Formate + 4 H+ + 2 NADH + Phosphate + 2-keto-4-methylthiobutyrate  (cytosol)